UMP biosynthesis via salvage pathway in Enterococcus saccharolyticus subsp. saccharolyticus ATCC 43076

Class: Pyrimidine metabolism. Proteins placed by automatic annotation (unreviewed entries).

Sub-pathway: UMP from uracil
Step 1 of 1: uracil phosphoribosyltransferase (EC 2.4.2.9). Genes: upp (OMQ_00191, S0NFQ8)
  UMP + diphosphate = 5-phospho-alpha-D-ribose 1-diphosphate + uracil [RHEA:13017]

Sub-pathway: UMP from uridine
Step 1 of 1: uridine/cytidine kinase (EC 2.7.1.48). Genes: udk (OMQ_00200, S0NF38)
  cytidine + ATP = CMP + ADP + H(+) [RHEA:24674]
  uridine + ATP = UMP + ADP + H(+) [RHEA:16825]
